Organism: Prunus mume
Source: PlantRegMap
Method: promoter scan with the factor's binding motif, no further support

Genes with the motif in their promoter (955):
LOC103329117, LOC103336581, LOC103329062, LOC103322892, LOC103320692, LOC103342150, LOC103341385, LOC107880764, LOC103340416, LOC103340086, LOC103332509, LOC103342625, LOC103334491, LOC103324781, LOC103328094, LOC103325717, LOC103334699, LOC107880541, LOC103331512, LOC103323678, LOC103334636, LOC103343528, LOC103328458, LOC103341474, LOC103341414,
LOC103325943, LOC103327360, LOC103325848, LOC103343357, LOC103323872, LOC103328623, LOC103340886, LOC103333719, LOC103325027, LOC103339398, LOC103339981, LOC103322920, LOC103342767, LOC103344255, LOC103334440, LOC103323613, LOC103326665, LOC103327925, LOC103326963, LOC103337384, LOC103331711, LOC103322374, LOC103344216, LOC103325093, LOC103330268,
LOC103338348, LOC103331804, LOC103331918, LOC103334157, LOC107880759, LOC103319704, LOC103339773, LOC103320575, LOC103335125, TRNAM-CAU, LOC103323782, LOC103328627, LOC103336687, LOC103323201, LOC103335657, LOC103341983, LOC103328596, LOC103325618, LOC103337356, LOC103343777, LOC103322036, LOC103339864, LOC103344210, LOC103336403, LOC103335911,
LOC103334329, LOC103320202, LOC103330762, LOC103336634, LOC107880101, LOC103332587, LOC103333777, LOC103324100, LOC103341551, LOC103331712, TRNAN-GUU, LOC103325976, LOC103341258, LOC103321657, LOC103326829, LOC103321611, LOC103319493, LOC103321050, LOC103323777, LOC103333878, LOC103321886, LOC103344052, LOC103330078, LOC103333911, LOC103342362,
LOC103320036, LOC103342159, LOC103344189, LOC103327963, LOC103339638, LOC103325733, LOC103333161, LOC103338612, LOC103333135, LOC103332086, LOC103336519, LOC103332342, LOC103335840, LOC103323263, LOC103325437, LOC103342896, LOC103326839, LOC103340031, LOC103323347, LOC103323971, LOC103337573, LOC103320512, LOC103342654, LOC103322598, LOC107880417,
LOC103327599, LOC103335876, LOC103332592, LOC103329681, LOC103322274, LOC103335284, LOC103323623, LOC103342041, LOC103334218, LOC107880120, LOC103331886, LOC103325667, LOC103340545, LOC103323848, LOC103333535, LOC103331764, LOC103339986, LOC103326017, LOC103321134, LOC107880485, LOC103336870, LOC103326476, LOC103327125, LOC103323019, LOC103326232,
LOC103330702, LOC103329807, LOC103328931, LOC103318585, LOC103321075, LOC103344502, LOC103319325, LOC103322923, LOC103320223, LOC103333658, LOC103325018, LOC103324029, LOC103339443, LOC103325553, LOC103333862, LOC103336093, LOC103339946, LOC103332148, LOC103338480, LOC103341459, LOC103331863, LOC103323565, LOC103323141, LOC103328709, LOC103319664,
LOC107880435, LOC103340768, LOC103336741, LOC103335743, LOC103323819, LOC103336333, LOC103320846, LOC103331860, LOC103338775, LOC103337021, LOC103334037, LOC103342377, LOC103326842, TRNAA-UGC, LOC103337254, LOC103342514, LOC107880106, LOC103344010, LOC103330542, LOC103330446, LOC103337170, LOC103323036, LOC103322890, LOC103344157, LOC103339700,
LOC103343747, LOC103336376, LOC103337889, LOC103335061, LOC103336753, LOC103338988, LOC103320380, LOC103333849, LOC103340390, LOC103343216, LOC103330686, LOC103329127, LOC103318616, LOC103329511, LOC107880378, LOC103331877, LOC103322043, LOC103340779, LOC103335715, LOC103340257, LOC103323657, LOC103334007, LOC103335014, LOC103332478, LOC103322196,
LOC103329576, LOC103320134, LOC107880095, LOC103336192, LOC103320058, LOC103343299, LOC103319665, LOC103330216, LOC103340973, LOC103319189, LOC103334631, LOC103323745, LOC103331451, LOC103332012, LOC103343372, LOC103319585, LOC103321848, LOC103319509, LOC103324772, LOC103341464, LOC103334745, LOC103339716, LOC103322495, LOC103323273, LOC103337031,
LOC103338383, LOC103337450, LOC107880108, LOC107881090, LOC103329965, LOC103330952, LOC103335496, TRNAI-UAU, LOC103343666, LOC103326830, LOC103322765, LOC103320651, LOC103335320, LOC103326642, LOC103324550, LOC103328748, LOC103342569, LOC103330445, LOC103329739, LOC103331018, TRNAY-GUA, LOC103339609, LOC103334620, LOC103322848, LOC103334995,
LOC103328571, LOC103327883, LOC103334668, LOC103330682, LOC107881324, LOC103324104, LOC103342900, LOC103328009, LOC103324779, LOC103326196, LOC103339982, LOC103335238, LOC103335919, LOC103344674, LOC103337877, LOC103340111, LOC103331403, LOC103332309, LOC103329635, LOC103329305, LOC103320816, LOC103324721, LOC103327343, LOC103337924, LOC103338171,
LOC103336717, LOC103336530, LOC103324084, LOC103323874, LOC103328650, LOC103321044, LOC103340264, LOC103330763, LOC107880765, LOC103338182, LOC103319539, LOC103331154, LOC103339930, LOC103339818, LOC103320705, LOC103321318, LOC103329222, LOC103333959, LOC103339264, LOC103331585, LOC103333374, LOC103331185, LOC103328867, LOC103320135, LOC103328894,
LOC103341781, LOC103326624, LOC103339711, LOC103323176, LOC103338330, LOC103334036, LOC103341206, LOC103334285, LOC103329881, LOC103334746, LOC103325719, LOC103326686, LOC103323119, LOC103320623, LOC103323274, LOC103329221, LOC103339979, LOC107880360, LOC103343074, LOC103342251, LOC103333092, LOC103340085, LOC103332853, LOC103336033, LOC103341139,
LOC103321519, LOC103326310, LOC103319053, LOC103332098, LOC103338563, LOC103336531, LOC103321192, LOC103341562, LOC103331459, LOC103329855, LOC103325686, LOC103320480, LOC103318861, LOC103328549, LOC103326552, LOC103326856, LOC103342953, LOC103339566, LOC103339848, LOC103321670, LOC103320725, LOC103338185, TRNAK-CUU, LOC103323453, LOC103332363,
LOC103324788, LOC103322476, LOC103342302, TRNAD-GUC, LOC103335580, LOC103330784, LOC103335786, LOC103326398, LOC107881425, LOC103326214, LOC103341766, LOC103339487, LOC103327497, LOC103332804, LOC103336650, LOC107881857, TRNAL-UAA, LOC107880083, LOC103323781, LOC103325676, LOC103319278, LOC103339440, LOC103335209, LOC103329822, LOC103328694,
LOC103322899, LOC103320938, LOC103340613, LOC103334632, LOC103338395, LOC103334774, LOC103326828, LOC103329823, LOC103326658, LOC103328323, LOC103327004, LOC103328102, LOC103341655, LOC103331637, LOC103320866, LOC103320939, LOC103343509, LOC103324750, LOC103330355, LOC103328327, LOC103320717, LOC107881121, LOC103344501, LOC103340712, TRNAK-UUU,
LOC103330499, LOC103324000, LOC103322104, LOC103338245, LOC103323802, TRNAL-CAA, LOC103327255, LOC103337527, LOC103336944, LOC107881448, LOC103336936, LOC103334914, LOC103326597, LOC103329133, LOC107881079, LOC103333916, LOC103329964, LOC103338050, LOC103331554, LOC103336646, LOC103334517, LOC103334987, LOC103336323, LOC103324255, LOC103334332,
LOC103319322, LOC103329403, LOC103326024, LOC103339142, LOC103332896, LOC103326296, LOC103330749, LOC103341447, LOC103342843, LOC103321469, LOC103339577, LOC103339655, LOC103323247, LOC103337400, LOC103333486, LOC107880265, LOC103321073, LOC103328218, LOC103333570, LOC103332786, LOC103328882, LOC103322130, LOC103344717, LOC103341687, LOC103319257,
LOC103323663, LOC103343068, LOC103324708, LOC103335685, LOC103326819, LOC103325651, LOC103335637, LOC107880690, LOC103322462, LOC107881428, LOC103319542, LOC103320113, LOC103338044, LOC103326629, LOC103318924, LOC103326657, LOC103330847, LOC103326533, LOC103340750, LOC103323378, LOC103338148, LOC103334293, LOC103321508, LOC103330058, LOC107880659,
LOC103322300, LOC103331415, LOC103321775, LOC103327701, LOC103319727, LOC103336809, LOC103336875, LOC103336998, LOC103320540, LOC103340881, LOC103340297, LOC103322900, LOC103322685, LOC103328962, LOC103320508, LOC103342475, LOC103327638, LOC103335448, LOC107880351, LOC103341984, LOC103319101, LOC103337140, LOC103321705, LOC107881156, LOC103328265,
LOC107881807, LOC103338970, LOC103329773, LOC103325841, LOC103323834, LOC103327444, LOC103318902, LOC103339951, LOC103319211, LOC103334035, LOC103326831, LOC103331940, LOC103342152, LOC103329063, LOC103331310, LOC103320969, LOC107880315, LOC103324077, LOC103343112, LOC103327945, LOC103323535, LOC103338748, LOC103334239, LOC103340238, LOC103333393,
LOC103328427, LOC103324026, LOC103340674, LOC103332931, LOC103334630, LOC103326446, LOC103332047, LOC103339956, LOC103341163, LOC103334143, LOC103331531, LOC103322690, LOC103330760, LOC103339347, LOC103328226, LOC103320895, LOC103333910, LOC103331928, LOC103333965, LOC103336954, LOC103342381, LOC103335950, LOC103342622, LOC103320357, LOC103328853,
LOC103333807, LOC103342617, LOC103322120, LOC103328361, LOC103320759, LOC103326441, LOC103332321, LOC103332744, LOC103337582, LOC107881179, LOC103321800, LOC103322417, LOC103338595, LOC103337563, LOC103327675, LOC103324827, LOC103324141, LOC103332851, LOC103333900, LOC103322170, LOC103327097, LOC103335820, LOC103329051, LOC103340688, LOC103324200,
LOC103343826, LOC107880732, LOC103326678, LOC103342061, LOC103339863, LOC103331452, LOC103339299, LOC103322505, LOC103326725, LOC103333153, LOC103338632, LOC103321864, LOC103335473, LOC103331224, LOC103320490, LOC103335350, LOC103338527, LOC103328772, LOC103341478, LOC103341793, LOC103328967, LOC103324115, LOC103321295, LOC103326872, LOC107880515,
LOC103331267, LOC103321398, LOC103325331, LOC103342796, LOC103327451, LOC103320927, LOC103341887, LOC103319324, LOC103332789, LOC103337838, LOC103325246, LOC103330891, LOC103342020, LOC103321373, LOC103341024, LOC103333846, LOC103320563, LOC103338887, LOC103326391, LOC103321581, LOC103333679, LOC103331638, LOC103324975, LOC103330806, LOC103331862,
LOC103331950, LOC103323868, LOC103326142, LOC103341100, LOC103324857, LOC103336352, LOC103339385, LOC103341735, LOC103341676, LOC103335747, LOC103321674, LOC103331859, LOC103340660, LOC107880925, LOC103329586, LOC103321482, LOC103326971, LOC103319736, LOC103335401, LOC103339489, LOC103320792, LOC103326745, LOC103336057, LOC103320646, LOC103332109,
LOC107880660, LOC103328293, LOC103330404, LOC103321835, TRNAS-GCU, LOC103337968, LOC103330097, LOC103328251, LOC103342133, LOC103324713, LOC103319366, LOC103344693, LOC103336628, LOC103339084, LOC103332848, LOC103328506, LOC103326217, LOC103329400, LOC107881837, LOC103318545, LOC103323642, LOC103320495, LOC103329026, LOC103323804, LOC103324484,
LOC103337605, LOC103330435, LOC103335265, LOC103335703, LOC103342220, TRNAS-AGA, LOC103334893, LOC103331492, LOC103331632, LOC103344710, LOC103320452, LOC103329929, LOC103320037, LOC103330437, LOC103341811, LOC103334825, LOC103339060, LOC103329031, LOC103341218, LOC103321536, LOC103320248, TRNAC-GCA, LOC103344046, LOC103340572, LOC103325835,
LOC103341502, LOC103318990, LOC103342074, LOC103320167, LOC103322558, LOC103318752, LOC107880080, LOC103320322, LOC103344712, LOC103324459, LOC103324082, LOC103337351, TRNAQ-UUG, LOC107881400, LOC103335842, LOC103342026, LOC103337987, LOC103333054, LOC103334161, TRNAW-CCA, LOC103339533, LOC103334776, LOC103327742, LOC103320786, LOC103318866,
LOC103338258, LOC103331797, LOC103334590, LOC103326328, LOC103336713, TRNAR-UCU, LOC103338045, LOC103342747, LOC103333186, LOC103331994, LOC103318687, LOC103341896, LOC103339490, LOC103340373, LOC103339022, LOC103324666, LOC103338206, LOC103333721, LOC103324680, LOC103332406, LOC103341929, LOC103321061, LOC103322168, LOC107881900, LOC103326047,
TRNAG-UCC, LOC103335664, LOC103343236, LOC103327679, LOC103337220, LOC103334819, LOC103332947, LOC103320565, LOC103342356, LOC103341797, LOC103333848, LOC103322962, LOC103319507, LOC103340517, LOC103326311, LOC103324054, LOC103327566, LOC103339272, LOC103339279, LOC103337702, LOC103329975, LOC103337404, LOC103334604, LOC103338224, LOC103337590,
LOC103321205, LOC103340077, LOC103340966, LOC103334156, LOC103321621, LOC103342689, LOC103342419, LOC103338766, LOC103343341, LOC103329004, LOC103335319, LOC103343394, LOC103321509, LOC103333221, LOC103344715, LOC103337048, LOC103332683, LOC103339160, LOC107880907, LOC103322581, LOC103324316, LOC103344703, LOC103327600, LOC103339485, LOC103330274,
LOC103325184, LOC103334027, LOC103334166, LOC103328559, LOC103336214, LOC103323369, LOC103337972, LOC103333727, LOC103330897, LOC103330525, LOC103344107, LOC103321043, LOC103327585, LOC103337635, LOC103329949, LOC103332922, LOC103324528, LOC103319508, LOC103334581, LOC103322013, TRNAP-UGG, LOC103329346, LOC103326515, LOC103319380, LOC103332782,
LOC103331966, LOC103325132, LOC103330579, TRNAI-AAU, LOC103318751, LOC103337476, LOC103337393, LOC103331358, LOC103328304, LOC103340210, LOC103342582, LOC103327333, LOC103327815, LOC103341692, LOC103339106, LOC107881394, LOC103320989, LOC103323607, LOC103326526, LOC103331609, LOC103323023, LOC103344575, LOC103322197, LOC107880548, LOC103341428,
LOC103333792, LOC103331875, LOC103332412, LOC103324058, LOC103333090, LOC103330930, LOC103338579, LOC103338047, LOC103339833, LOC103343099, LOC103328790, LOC103324352, LOC103320345, LOC103327432, LOC103343486, LOC103321124, LOC107881360, LOC103332164, LOC103340678, LOC103319759, LOC103334917, LOC103343256, LOC103321403, LOC103341252, LOC103325675,
LOC103337783, LOC103329262, LOC103329942, LOC103338946, LOC103322461, LOC103328893, LOC103339151, LOC103322239, LOC103333270, LOC103336820, LOC103320276, LOC107881463, LOC103329846, LOC103331486, LOC103333651, LOC103332526, LOC103335844, LOC103327178, LOC103331743, LOC103342115, LOC107880540, LOC103342528, LOC103341626, LOC103341585, LOC107880995,
LOC103321138, LOC103330286, LOC103344287, LOC103319485, LOC103323698, LOC107881420, LOC103326482, LOC103341635, LOC103323197, LOC103339624, LOC103329848, LOC103328206, LOC103332533, LOC103325142, LOC103326904, LOC103341364, LOC103330267, LOC103326026, LOC103327095, LOC103320890, LOC103338770, LOC103338802, LOC103334468, LOC107880430, LOC103343053,
LOC103338925, LOC103339479, LOC103323203, LOC103329663, LOC103329921

Regulon: LOC103321015 targets
Product: protein indeterminate-domain 4, chloroplastic
